Organism: Chlamydomonas reinhardtii
Source: MapMan bin assignment (PLAZA 5.0)

Genes assigned to this bin (3):
- CHLRE_10g456350v5 (uncharacterized protein)
- CHLRE_12g522550v5 (uncharacterized protein)
- CHLRE_13g568450v5 (uncharacterized protein)

MapMan bin: Cytoskeleton organisation > microtubular network > Kinesin microtubule-based motor protein activities > motor protein (Kinesin-7)
Identifier: 20.1.3.6
Parent bin: Cytoskeleton organisation > microtubular network > Kinesin microtubule-based motor protein activities
